Tetrahydrofolate biosynthesis in Arabidopsis lyrata subsp. lyrata

Class: Cofactor biosynthesis. Proteins placed by automatic annotation (unreviewed entries).

Sub-pathway: 2-amino-4-hydroxy-6-hydroxymethyl-7,8-dihydropteridine diphosphate from 7,8-dihydroneopterin triphosphate
Step 3 of 4: dihydroneopterin aldolase (EC 4.1.2.25). Genes: ARALYDRAFT_673132 (D7L0W1), ARALYDRAFT_478521 (D7LAR3), ARALYDRAFT_332523 (D7MND4)
  7,8-dihydroneopterin = 6-hydroxymethyl-7,8-dihydropterin + glycolaldehyde [RHEA:10540]

Sub-pathway: 4-aminobenzoate from chorismate
Step 1 of 2: aminodeoxychorismate synthase (EC 2.6.1.85). Genes: ARALYDRAFT_481803 (D7LK93)
  chorismate + L-glutamine = 4-amino-4-deoxychorismate + L-glutamate [RHEA:11672]

Sub-pathway: 7,8-dihydrofolate from 2-amino-4-hydroxy-6-hydroxymethyl-7,8-dihydropteridine diphosphate and 4-aminobenzoate
Step 1 of 2: dihydropteroate synthase (EC 2.5.1.15); 2-amino-4-hydroxy-6-hydroxymethyldihydropteridine diphosphokinase (EC 2.7.6.3). Genes: ARALYDRAFT_476043 (D7KWZ1), ARALYDRAFT_913488 (D7MCF5)
  (7,8-dihydropterin-6-yl)methyl diphosphate + 4-aminobenzoate = 7,8-dihydropteroate + diphosphate [RHEA:19949]
  6-hydroxymethyl-7,8-dihydropterin + ATP = (7,8-dihydropterin-6-yl)methyl diphosphate + AMP + H(+) [RHEA:11412]

Sub-pathway: 5,6,7,8-tetrahydrofolate from 7,8-dihydrofolate
Step 1 of 1: dihydrofolate reductase (EC 1.5.1.3); thymidylate synthase (EC 2.1.1.45). Genes: ARALYDRAFT_480800 (D7L1V0), ARALYDRAFT_656540 (D7MEC7)
  (6S)-5,6,7,8-tetrahydrofolate + NADP(+) = 7,8-dihydrofolate + NADPH + H(+) [RHEA:15009]
  dUMP + (6R)-5,10-methylene-5,6,7,8-tetrahydrofolate = 7,8-dihydrofolate + dTMP [RHEA:12104]

Not placed at a step:
Other members. Genes: ARALYDRAFT_667353 (D7LBE8)
